cyanide detoxification I

Organism: Zea mays CML52
Source: MaizeGDB_E2P2_CML52 E2P2 pathway table (computationally predicted pathway/genome database)

Identifier: ASPSYNII-PWY
Synonyms: asparagine biosynthesis II; β-cyanoalanine biosynthesis; cyanide detoxification
Pathway class: Degradation/Utilization/Assimilation - Other; L-asparagine Biosynthesis; Cyanide Detoxification
Linked pathways: hydrogen cyanide -> cyanide degradation
Evidence in the reference record: computational, curator inference
References: PMID 16786295, 11060302, 10889265

Summary (from the reference record of this pathway):
Since the early 1960s, studies have shown that C-14 labelled hydrocyanic acid can be incorporated to asparagine in the seedlings of an array of plants, including sorghum, barley, pea, flax, and soybean [PMID 4798760]. Enzymes that catalyze the two sequential reactions, β-cyanoalanine synthase and β-cyanoalanine hydrolase have been isolated and their enzyme activities have been confirmed in Arabidopsis and other higher plants[PMID 4627358, 11060302, 1055433, 10845460, 10889265]. However the significance of this pathway in asparagine biosynthesis is still not clear. It is argued that it may only serve a role in cyanide detoxification[PMID 4627358, 11060302]. Cyanide is toxic to all living cells. It is a by-product of ethylene biosynthesis in plants (see ethylene biosynthesis I (plants)) and is detoxified to β-cyanoalanine, a non-protein amino acid. β-cyanoalanine is wide-spread in higher plants and is neurotoxic to many animals. It can serve as a plant defense molecule against predators. In many plants, β-cyanoalanine can be further metabolized to asparagine and aspartate[PMID 11060302]. In addition to be a byproduct of ethylene biosynthesis, cyanide is also released from cyanogenic plants, as a defense mechanism (see linamarin degradation).

Steps:
1. L-cysteine + hydrogen cyanide => hydrogen sulfide + 3-cyano-L-alanine + H+ (EC 4.4.1.9; L-3-CYANOALANINE-SYNTHASE-RXN)
   enzyme: L-3-cyanoalanine synthase, encoded by Zm00019ab086210, Zm00019ab364460
2. H+ + 2 H2O + 3-cyano-L-alanine => ammonium + L-aspartate (EC 3.5.5.4; 3.5.5.4-RXN)
   enzyme: cyanoalanine nitrilase, encoded by Zm00019ab175350, Zm00019ab236250
3. H+ + H2O + 3-cyano-L-alanine <=> L-asparagine (EC 4.2.1.65; 3-CYANOALANINE-HYDRATASE-RXN)
   no enzyme is linked to this step in the database
   follows step 1

Genes (4): Zm00019ab086210, Zm00019ab364460, Zm00019ab175350, Zm00019ab236250
